Organism: Vibrio tapetis subsp. tapetis. Proteins placed by automatic annotation (unreviewed entries).

Sub-pathway: ppGpp from GDP
Step 1 of 1: guanosine-3',5'-bis(diphosphate) 3'-diphosphatase (EC 3.1.7.2). Genes: spoT (VTAP4600_A3091, A0A2N8ZGP0)
  guanosine 3',5'-bis(diphosphate) + H2O = GDP + diphosphate + H(+) [RHEA:14253]

Sub-pathway: ppGpp from GTP
Step 2 of 2: guanosine-5'-triphosphate,3'-diphosphate diphosphatase (EC 3.6.1.40). Genes: gpp (VTAP4600_A3347, A0A2N8ZHC2)
  guanosine 3'-diphosphate 5'-triphosphate + H2O = guanosine 3',5'-bis(diphosphate) + phosphate + H(+) [RHEA:13073]

Pathway: ppGpp biosynthesis (purine metabolism) in Vibrio tapetis subsp. tapetis.
